# Monobactam biosynthesis - Neomoorella thermoacetica DSM 2955
KEGG pathway mthz00261
Organism: Neomoorella thermoacetica DSM 2955 (Prokaryotes > Bacteria > Clostridia > Neomoorella)
Projected from a reference pathway through KEGG orthologs, so not all of it need apply to this organism.
Class: Metabolism > Biosynthesis of other secondary metabolites

[Reactions]
  L-Aspartate => 4-Phospho-L-aspartate. ATP + L-Aspartate <=> ADP + 4-Phospho-L-aspartate (R00480, EC 2.7.2.4). Catalysed by aspartate kinase: lysC1 (MOTHA_c11160), lysC2 (MOTHA_c13740).
  Pyruvate + L-Aspartate 4-semialdehyde => (2S,4S)-4-Hydroxy-2,3,4,5-tetrahydrodipicolinate. L-Aspartate 4-semialdehyde + Pyruvate <=> (2S,4S)-4-Hydroxy-2,3,4,5-tetrahydrodipicolinate + H2O (R10147, EC 4.3.3.7). Catalysed by 4-hydroxy-tetrahydrodipicolinate synthase: dapA2 (MOTHA_c11170), dapA1 (MOTHA_c06710).
  (2S,4S)-4-Hydroxy-2,3,4,5-tetrahydrodipicolinate => 2,3,4,5-Tetrahydrodipicolinate. 2,3,4,5-Tetrahydrodipicolinate + NAD+ + H2O <=> (2S,4S)-4-Hydroxy-2,3,4,5-tetrahydrodipicolinate + NADH + H+ (R04198, EC 1.17.1.8). Catalysed by 4-hydroxy-tetrahydrodipicolinate reductase: dapB (MOTHA_c11120).
  (2S,4S)-4-Hydroxy-2,3,4,5-tetrahydrodipicolinate => 2,3,4,5-Tetrahydrodipicolinate. 2,3,4,5-Tetrahydrodipicolinate + NADP+ + H2O <=> (2S,4S)-4-Hydroxy-2,3,4,5-tetrahydrodipicolinate + NADPH + H+ (R04199, EC 1.17.1.8). Catalysed by 4-hydroxy-tetrahydrodipicolinate reductase: dapB.

[Other genes on the map]
  asd (MOTHA_c11150): aspartate-semialdehyde dehydrogenase [K00133; EC 1.2.1.11]
